L-threonine degradation via oxydo-reductase pathway in Rheinheimera riviphila

Class: Amino-acid degradation. Proteins placed by automatic annotation (unreviewed entries).

Sub-pathway: glycine from L-threonine
Step 1 of 2: L-threonine 3-dehydrogenase (EC 1.1.1.103). Genes: tdh (EOE67_01135, A0A437R529)
  L-threonine + NAD(+) = (2S)-2-amino-3-oxobutanoate + NADH + H(+) [RHEA:13161]
Step 2 of 2: glycine C-acetyltransferase (EC 2.3.1.29). Genes: kbl (EOE67_01140, A0A437R4Z3)
  glycine + acetyl-CoA = (2S)-2-amino-3-oxobutanoate + CoA [RHEA:20736]
